Organism: Eutrema salsugineum
Source: EsalsugineumCyc enzyme list, placed on PMN pathways by enzyme name (computationally predicted pathway/genome database)

Reaction steps:
1. 2 H+ + (E)-4-coumaroyl-CoA + H2O + 3 malonyl-CoA => 4 coenzyme A + 3 CO2 + p-coumaroyltriacetate (EC 2.3.1)
   no enzyme is linked to this step in the database
2. H+ + (E)-4-coumaroyl-CoA + 2 malonyl-CoA => bis-noryangonin + 3 coenzyme A + 2 CO2 (EC 2.3.1)
   enzyme: bis-noryangonin synthase, encoded by THHALV10028565M.G, THHALV10025417M.G, THHALV10007831M.G
3. 3 H+ + (E)-4-coumaroyl-CoA + 3 malonyl-CoA => trans-resveratrol + 4 coenzyme A + 4 CO2 (EC 2.3.1.95)
   no enzyme is linked to this step in the database
4. p-coumaroyltriacetate => p-coumaroyltriacetic acid lactone + H2O (spontaneous)
   follows step 1

Genes (3): THHALV10028565M.G, THHALV10025417M.G, THHALV10007831M.G

This is the pathway resveratrol biosynthesis

Identifier: PWY-84
Pathway class: Stilbene Biosynthesis; Stilbene Phytoalexin Biosynthesis
Linked pathways: (E)-4-coumaroyl-CoA -> phenylpropanoid biosynthesis
Evidence in the reference record: computational

Summary (from the reference record of this pathway):
General background: Resveratrol (3,5,4'-trihydroxystilbene) is the major polyphenol produced in a restricted number of plant genera with Vitis, Arachis and Pinus as the prime representatives where it is formed as a general response to biotic and abiotic stress. Resveratrol has been recognized as a stilbene-type phytoalexin [PMID 8421520] [PMID 9127691] and represents a parent compound of a family of molecules such as glucosides (e.g. piceid) [PMID 12697026], methylated derivatives (e.g. pterostilbene) and oligomers (α-viniferin, ε-viniferin) [PMID 10552833] with some of them expressing a higher fungicide toxicity than resveratrol itself. The enzyme, stilbene synthase (STS), catalyzing the formation of either resveratrol from p-coumaryl-CoA and/or pinosylvin (pinosylvin metabolism) from cinnamoyl-CoA belongs to the plant specific polyketide synthases and is closely related to the chalcone synthase(s) (CHS) [PMID 2033084] [PMID 8083886]. However, and although both enzymes use the same condensation mechanism up to the tetraketide intermediate the ring closure is different leading to resveratrol via a aldol-type cyclization and decarboxylation (STS) and to naringenin chalcone by means of a Claisen-type cyclization (CHS) [PMID 11432743]. While chalcone synthase is present in most higher plants stilbene synthase has a much more resticted distribution in the plant kingdom. It has been demonstrated that CHS and STS share a high similarity on the DNA and protein level [PMID 2450022] and that the enzyme(s) activity and specificity can be altered by just a few changes on the nucleotide level [PMID 2200709] [PMID 2033084] [PMID 1400374] [PMID 8083886]. Stilbenes have been shown to possess a number of attributes that makes them a desirable compound class for genetic engineering. The introduction of stilbene synthase to plant species devoid of this enzymes leads to the formation of resveratrol [PMID 2103451] and its 3-O-glucosid (piceid) [PMID 8421520], at the same time diminishing the content of the antinutritive sinapate esters in Brassica napus [PMID 16160820] (sinapate ester biosynthesis) or enhancing the tolerance against the grapevine mold Botrytis cinera [PMID 11432907]. The often observed glucosylation of resveratrol has been discussed as protective measure to prevent molecules from enzymic oxidation and therefore extending the half-life of these compounds in the cell [PMID 12697026]. The increase or introduction of resveratrol and its derivatives in plants is highly beneficial for the human diet since stilbenes have been demonstrated to have cardioprotective effects and anticancer properties [PMID 15517885] [PMID 9127691]. About the pathway: Resveratrol is synthesized from p-coumaroyl-CoA and 3 molecules of malonyl-CoA. The enzyme stilbene (or resveratrol) synthase is not very specific and can also accept other CoA esters, aliphatic as well as aromatic ones as primers for poylyketide synthesis including substrates not being present in plants [PMID 12620343] [PMID 11432743]. It is therefore considered as one of the major generators of carbon skeleton diversity in natural products. A common observation for this type of reactions is the occurrence of derailment products such as bis-noryangonin and p-coumaroyltriacetic acid lactone. The formation of bis-noryangonin has been detected in most stilbene synthase catalyzed reactions [PMID 12620343] [PMID 11432743] and has been described as an artificial bye-product of the chalcone/stilbene synthase reaction after the addition of 2 malonyl-CoA [PMID 1155951]. However, the enzyme responsible for the catalysis of bisnoryangonin, i.e. styrylpyrone synthase has been partially purified from Equisetum arvense and demonstrated to be different from chalcone oder stilbene synthase. The enzyme also accepts with lower efficiency caffeoyl-CoA which leads to the formation of hispidin (hispidin) representing another styrylpyrone detected in this more primitive gametophyte. The formation of p-coumaroyltriacetic acid lactone is catalyzed by a novel enzyme distinct from stilbene synthase [PMID 10469148]. The enzyme converts p-coumaryl-CoA and 3 molecules of malonyl-CoA to a novel pyrone, a linear tetraketide which has been elongated but not cyclized, i.e. p-coumaroyltriacetate. The final cyclization to p-coumaryltriacetic acid lactone occurs spontaneously.
